L-leucine degradation in Ceyx cyanopectus

Class: Amino-acid degradation. Proteins placed by automatic annotation (unreviewed entries).

Sub-pathway: (S)-3-hydroxy-3-methylglutaryl-CoA from 3-isovaleryl-CoA
Step 2 of 3: methylcrotonoyl-CoA carboxylase (EC 6.4.1.4). Genes: Mccc2_0 (CEYCYA_R00731, A0A7L4MY68)
  3-methylbut-2-enoyl-CoA + hydrogencarbonate + ATP = 3-methyl-(2E)-glutaconyl-CoA + ADP + phosphate + H(+) [RHEA:13589]
